Organism: Chara braunii
Source: MapMan bin assignment (PLAZA 5.0)

Genes assigned to this bin (3):
- CBR_g3046
- CBR_g34558
- CBR_g51242

MapMan bin: Chromatin organisation > post-translational histone modification > histone acetylation > NuA4 histone acetyltransferase complex > Piccolo module > methylation reader component ING1
Identifier: 12.3.1.1.1.4
Parent bin: Chromatin organisation > post-translational histone modification > histone acetylation > NuA4 histone acetyltransferase complex > Piccolo module
